Lyases: carbon-oxygen lyases (EC 4.2) in the metabolic network rhea_DICTD of Dictyoglomus turgidum (strain DSM 6724 / Z-1310)

- imidazoleglycerol-phosphate dehydratase: D-erythro-1-(imidazol-4-yl)glycerol 3-phosphate <=> 3-(imidazol-4-yl)-2-oxopropyl phosphate + H2O [generic compartment 1]. Genes: Dtur_1123. EC 4.2.1.19
- ADP-dependent NAD(P)H-hydrate dehydratase: ADP + (6S)-NADHX <=> NADH + AMP + H(+) + phosphate [generic compartment 1]. Genes: Dtur_1617. EC 4.2.1.136
- ADP-dependent NAD(P)H-hydrate dehydratase: ADP + (6S)-NADPHX <=> AMP + NADPH + H(+) + phosphate [generic compartment 1]. Genes: Dtur_1617. EC 4.2.1.136
- 3-dehydroquinate synthase: 7-phospho-2-dehydro-3-deoxy-D-arabino-heptonate <=> 3-dehydroquinate + phosphate [generic compartment 1]. Genes: Dtur_1056. EC 4.2.3.4
- 3-dehydroquinate dehydratase: 3-dehydroshikimate + H2O <=> 3-dehydroquinate [generic compartment 1]. Genes: Dtur_1456. EC 4.2.1.10
- tryptophan synthase: L-tryptophan + D-glyceraldehyde 3-phosphate + H2O <=> (1S,2R)-1-C-(indol-3-yl)glycerol 3-phosphate + L-serine [generic compartment 1]. Genes: Dtur_0696. EC 4.2.1.20
- phosphopyruvate hydratase: (2R)-2-phosphoglycerate <=> phosphoenolpyruvate + H2O [generic compartment 1]. Genes: Dtur_1424. EC 4.2.1.11
